One subsystem of AGORA2 Faecalitalea cylindroides ATCC 27803, a genome-scale metabolic model of Faecalitalea cylindroides ATCC 27803, version 2.01: 56 reactions and 32 genes.

1. N-Acetyl-D-glucosamine(anhydrous)N-Acetylmuramyl-tripeptide amidase
   N-Acetyl-D-glucosamine(anhydrous)N-Acetylmuramyl-tripeptide + H2O → L-alanine-D-glutamate-meso-2,6-diaminoheptanedioate + N-Acetyl-D-glucosamine(anhydrous)N-Acetylmuramic acid  (cytosol)
   Genes: HMPREF0367_RS10140 or HMPREF0367_RS00220 or HMPREF0367_RS04380

2. N-Acetyl-D-glucosamine(anhydrous)N-Acetylmuramyl-tetrapeptide amidase
   N-Acetyl-D-glucosamine(anhydrous)N-Acetylmuramyl-tetrapeptide + H2O → L-alanine-D-glutamate-meso-2,6-diaminoheptanedioate-D-alanine + N-Acetyl-D-glucosamine(anhydrous)N-Acetylmuramic acid  (cytosol)
   Genes: HMPREF0367_RS00220 or HMPREF0367_RS04380 or HMPREF0367_RS10140

3. anhydrous-N-Acetylmuramyl-tripeptide amidase
   1,6-anhydrous-N-Acetylmuramyl-tripeptide + H2O → L-alanine-D-glutamate-meso-2,6-diaminoheptanedioate + 1,6-anhydrous-N-Acetylmuramate  (cytosol)
   Genes: HMPREF0367_RS10140 or HMPREF0367_RS04380 or HMPREF0367_RS00220

4. anhydrous-N-Acetylmuramyl-tetrapeptide amidase
   1,6-anhydrous-N-Acetylmuramyl-tetrapeptide + H2O → L-alanine-D-glutamate-meso-2,6-diaminoheptanedioate-D-alanine + 1,6-anhydrous-N-Acetylmuramate  (cytosol)
   Genes: HMPREF0367_RS00220 or HMPREF0367_RS04380 or HMPREF0367_RS10140

5. CDP-glycerol polyglycerophosphate glycerophosphotransferase
   N-Acetyl-beta-D-mannosaminyl-1,4-N-acetyl-D- glucosaminyldiphosphoundecaprenol + 45 CDPglycerol ⇌ 45 CMP + 45 H+ + Prenol-45n teichoic acid  (cytosol)
   Genes: HMPREF0367_RS04590 and (HMPREF0367_RS04600 or HMPREF0367_RS04605)
   MetaNetX MNXR28650

6. D-alanine-polyphosphoribitol ligase
   45 D-alanine + 45 ATP + Prenol-45n teichoic acid → 45 AMP + 45 H2O + 45 Diphosphate + Prenol-45n teichoic acid-alanine substituted  (cytosol)
   MetaNetX MNXR28649

7. Teichoic acid D-alanine substituted export
   Peptidoglycan polymer (n-1 subunits) + Prenol-45n teichoic acid-alanine substituted ⇌ glycerol teichoic acid (n=45), linked, D-ala substituted + Undecaprenyl phosphate  (cytosol)
   Genes: (HMPREF0367_RS04580 or HMPREF0367_RS09545) and HMPREF0367_RS04575
   MetaNetX MNXR28654

8. UDP-N-acetylglucosamine:undecaprenylphosphate N-acetylglucosamine -1-phosphate transferase, EC 2.7.8.33
   UDP-N-acetyl-alpha-D-glucosamine(2-) + Undecaprenyl phosphate → UMP + Undecaprenyl diphospho N-acetyl-glucosamine  (cytosol)
   Genes: HMPREF0367_RS07405
   MetaNetX MNXR81467

9. Minor teichoic acid synthesis (n=30)
   H2O + 30 UDP-N-acetyl-D-galactosamine(2-) + 30 UDPglucose ⇌ minor teichoic acid (acetylgalactosamine glucose phosphate, n=30) + 30 UDP + 30 UMP  (cytosol)
   MetaNetX MNXR84311

10. phospho-N-acetylmuramoyl-pentapeptide-transferase (gamma-glutamate), EC 2.7.8.13
   UDP-N-acetylmuramoyl-L-alanyl-gamma-D-glutamyl-L-lysyl-D-alanyl-D-alanine + Undecaprenyl phosphate → Undecaprenyl-diphospho-N-acetylmuramoyl-L-alanyl-gamma-D-glutamyl-L-lysyl-D-alanyl-D-alanine + UMP  (cytosol)
   Genes: HMPREF0367_RS03030
   MetaNetX MNXR55822

11. UDP-N-acetylglucosamine-N-acetylmuramyl-(pentapeptide)pyrophosphoryl-undecaprenol N-acetylglucosamine transferase, EC 2.4.1.227
   Undecaprenyl-diphospho-N-acetylmuramoyl-L-alanyl-gamma-D-glutamyl-L-lysyl-D-alanyl-D-alanine + UDP-N-acetyl-alpha-D-glucosamine(2-) → H+ + Undecaprenyl-diphospho-N-acetylmuramoyl-(N-acetylglucosamine)-L-alanyl-gamma-D-glutamyl-L-lysyl-D-alanyl-D-alanine + UDP  (cytosol)
   Genes: HMPREF0367_RS07525
   MetaNetX MNXR55984

12. glutamine synthetase (uaaGgla), EC 6.3.1.2
   ATP + Ammonium + Undecaprenyl-diphospho-N-acetylmuramoyl-(N-acetylglucosamine)-L-alanyl-gamma-D-glutamyl-L-lysyl-D-alanyl-D-alanine → ADP + H+ + phosphate + Undecaprenyl-diphospho-N-acetylmuramoyl-(N-acetylglucosamine)-L-alanyl-D-isoglutaminyl-L-lysyl-D-alanyl-D-alanine  (cytosol)
   Genes: HMPREF0367_RS09070
   MetaNetX MNXR83020

13. phospho-N-acetylmuramoyl-pentapeptide-transferase (meso-2,6-diaminopimelate), EC 2.7.8.13
   Undecaprenyl phosphate + UDP-N-acetylmuramoyl-L-alanyl-D-glutamyl-meso-2,6-diaminopimeloyl-D-alanyl-D-alanine → Undecaprenyl-diphospho-N-acetylmuramoyl-L-alanyl-D-glutamyl-meso-2,6-diaminopimeloyl-D-alanyl-D-alanine + UMP  (cytosol)
   Genes: HMPREF0367_RS03030
   MetaNetX MNXR4101

14. UDP-N-acetylglucosamine-N-acetylmuramyl-(pentapeptide)pyrophosphoryl-undecaprenol N-acetylglucosamine transferase, EC 2.4.1.227
   UDP-N-acetyl-alpha-D-glucosamine(2-) + Undecaprenyl-diphospho-N-acetylmuramoyl-L-alanyl-D-glutamyl-meso-2,6-diaminopimeloyl-D-alanyl-D-alanine → H+ + Undecaprenyl-diphospho-N-acetylmuramoyl-(N-acetylglucosamine)-L-ala-D-glu-meso-2,6-diaminopimeloyl-D-ala-D-ala + UDP  (cytosol)
   Genes: HMPREF0367_RS07525
   MetaNetX MNXR55985

15. glutamine synthetase (uaagmda), EC 6.3.1.2
   ATP + Ammonium + Undecaprenyl-diphospho-N-acetylmuramoyl-(N-acetylglucosamine)-L-ala-D-glu-meso-2,6-diaminopimeloyl-D-ala-D-ala → ADP + H+ + phosphate + Undecaprenyl-diphospho-N-acetylmuramoyl-(N-acetylglucosamine)-L-alanyl-D-glutaminyl-meso-2,6-diaminopimeloyl-D-alanyl-D-alanine  (cytosol)
   Genes: HMPREF0367_RS09070
   MetaNetX MNXR83021

16. Peptidoglycan subunit synthesis
   Peptidoglycan polymer (n-1 subunits) + H+ + Undecaprenyl-diphospho-N-acetylmuramoyl-(N-acetylglucosamine)-L-ala-D-glu-meso-2,6-diaminopimeloyl-D-ala-D-ala → Peptidoglycan polymer (n subunits) + CO2 + Undecaprenyl diphosphate  (cytosol)
   Genes: HMPREF0367_RS04120 or HMPREF0367_RS03505
   MetaNetX MNXR67415

17. undecaprenyl-diphosphatase, EC 3.6.1.27
   H2O + Undecaprenyl diphosphate → H+ + phosphate + Undecaprenyl phosphate  (cytosol)
   Genes: HMPREF0367_RS03020 or HMPREF0367_RS03425
   MetaNetX MNXR55989

18. Teichoic acid glucose substituted export
   Peptidoglycan polymer (n-1 subunits) + Prenol-45n teichoic acid-glucose substituted ⇌ glycerol teichoic acid (n=45), linked, glucose substituted + Undecaprenyl phosphate  (cytosol)
   Genes: (HMPREF0367_RS04580 or HMPREF0367_RS09545) and HMPREF0367_RS04575
   MetaNetX MNXR28653

19. Teichoic acid unsubstituted export
   Peptidoglycan polymer (n-1 subunits) + Prenol-45n teichoic acid ⇌ glycerol teichoic acid (n=45), linked, unsubstituted + Undecaprenyl phosphate  (cytosol)
   Genes: HMPREF0367_RS04575 and (HMPREF0367_RS09545 or HMPREF0367_RS04580)
   MetaNetX MNXR28652

20. Polyglycerol-phosphate alpha-glucosyltransferase
   Prenol-45n teichoic acid + 45 UDPglucose ⇌ 45 H+ + Prenol-45n teichoic acid-glucose substituted + 45 UDP  (cytosol)
   MetaNetX MNXR80491

21. glucosamine-1-phosphate N-acetyltransferase, EC 2.3.1.157
   Acetyl-CoA + D-Glucosamine 1-phosphate → N-Acetyl-D-glucosamine 1-phosphate + CoA + H+  (cytosol)
   Genes: HMPREF0367_RS08720 and (HMPREF0367_RS08880 or HMPREF0367_RS08720)
   MetaNetX MNXR2417

22. glutamine synthetase (uaaAgld), EC 6.3.1.2
   ATP + Ammonium + Undecaprenyl-diphospho-N-acetylmuramoyl-(N-acetylglucosamine)-L-alanyl-D-glutamyl-L-lysyl-D-alanyl-D-alanine → ADP + H+ + phosphate + Undecaprenyl-diphospho-N-acetylmuramoyl-(N-acetylglucosamine)-L-alanyl-D-glutaminyl-L-lysyl-D-alanyl-D-alanine  (cytosol)
   Genes: HMPREF0367_RS09070
   MetaNetX MNXR83019

23. murein D,D-carboxypeptidase (murein5px4p) (periplasm)
   H2O + two disacharide linked murein units, pentapeptide crosslinked tetrapeptide (A2pm->D-ala) (middle of chain) ⇌ D-alanine + two disacharide linked murein units, tetrapeptide corsslinked tetrapeptide (A2pm->D-ala) (middle of chain)  (cytosol)
   Genes: HMPREF0367_RS08920 or HMPREF0367_RS10205 or HMPREF0367_RS01635 or HMPREF0367_RS09955

24. murein D,D-carboxypeptidase (murein5p4p) (periplasm)
   H2O + two linked disacharide pentapeptide and tetrapeptide murein units (uncrosslinked, middle of chain) ⇌ D-alanine + two linked disacharide tetrapeptide murein units (uncrosslinked, middle of chain)  (cytosol)
   Genes: HMPREF0367_RS08920 or HMPREF0367_RS01635 or HMPREF0367_RS09955 or HMPREF0367_RS10205

25. Stearoyl-lipoteichoic acid synthesis n=24 unlinked D-alanine substituted
   24 D-alanine + 24 ATP + Stearoyllipoteichoic acid (n=24), linked, unsubstituted → 24 AMP + 24 H2O + 24 Diphosphate + Stearoyllipoteichoic acid (n=24), linked, D-alanine substituted  (cytosol)
   MetaNetX MNXR28775

26. murein D,D-endopeptidase (murein4px4p) (periplasm)
   H2O + two disacharide linked murein units, tetrapeptide corsslinked tetrapeptide (A2pm->D-ala) (middle of chain) ⇌ two linked disacharide tetrapeptide murein units (uncrosslinked, middle of chain)  (cytosol)
   Genes: HMPREF0367_RS01635 or HMPREF0367_RS09955 or HMPREF0367_RS10205 or HMPREF0367_RS08920

27. murein D,D-endopeptidase (murein4px4px4p) (periplasm)
   H2O + three disacharide linked murein units (tetrapeptide crosslinked tetrapeptide (A2pm->D-ala) & tetrapeptide corsslinked tetrapepti... <Preview truncated at 128 characters> ⇌ three disacharide linked murein units (tetrapeptide crosslinked tetrapeptide (A2pm->D-ala), one uncrosslinked tetrapaptide) (mid... <Preview truncated at 128 characters>  (cytosol)
   Genes: HMPREF0367_RS08920 or HMPREF0367_RS10205 or HMPREF0367_RS09955 or HMPREF0367_RS01635

28. phosphoglucosamine mutase, EC 5.4.2.10
   D-Glucosamine 1-phosphate ⇌ D-Glucosamine 6-phosphate  (cytosol)
   Genes: HMPREF0367_RS10365
   MetaNetX MNXR4183

29. Stearoyl-UDP-glucosyltransferase monoglucosyl
   1,2-Diacyl-sn-glycerol (dioctadecanoyl, n-C18:0) + UDPglucose → H+ + Monoglucosyl-1,2 distearoylglycerol + UDP  (cytosol)
   MetaNetX MNXR94335

30. Stearoyl-UDP-glucosyltransferase diglucosyl
   Monoglucosyl-1,2 distearoylglycerol + UDPglucose → Diglucosyl-1,2 distearoylglycerol + H+ + UDP  (cytosol)
   MetaNetX MNXR80518

31. stearoyl-lipoteichoic acid synthesis (n=24), linked, unsubstituted, EC 2.7.8.12
   24 CDPglycerol + Diglucosyl-1,2 distearoylglycerol ⇌ 24 CMP + 24 H+ + Stearoyllipoteichoic acid (n=24), linked, unsubstituted  (cytosol)
   Genes: HMPREF0367_RS04605 or HMPREF0367_RS04600
   MetaNetX MNXR28748

32. Stearoyl-lipoteichoic acsd synthesis n=24 linked glucose substituted
   Stearoyllipoteichoic acid (n=24), linked, unsubstituted + 24 UDPglucose ⇌ 24 H+ + Stearoyllipoteichoic acid (n=24), linked, glucose substituted + 24 UDP  (cytosol)
   MetaNetX MNXR80536

33. stearoyl-lipoteichoic acid synthesis (n=24), linked, N-acetylglucosamine substituted, EC 2.7.8.-
   Stearoyllipoteichoic acid (n=24), linked, unsubstituted + 24 UDP-N-acetyl-alpha-D-glucosamine(2-) ⇌ 24 H+ + Stearoyllipoteichoic acid (n=24), linked, N-acetyl-D-glucosamine + 24 UDP  (cytosol)
   Genes: HMPREF0367_RS07405
   MetaNetX MNXR67456

34. DTDP-4-Dehydrorhamnose 3, 5-Epimerase, EC 5.1.3.13
   dTDP-4-dehydro-6-deoxy-alpha-D-glucose(2-) → dTDP-4-dehydro-6-deoxy-L-mannose(2-)  (cytosol)
   Genes: HMPREF0367_RS00780
   MetaNetX MNXR74752

35. dTDP-6-deoxy-L-mannose:NADP+ 4-oxidoreductase
   GDP-L-rhamnose + NADP+ ⇌ GDP-4-oxo-L-rhamnose + H+ + NADPH  (cytosol)
   Genes: HMPREF0367_RS10340 or HMPREF0367_RS02455

36. myristoyl-lipoteichoic acid synthesis (n=24), linked, unsubstituted, EC 2.7.8.12
   24 CDPglycerol + Diglucosyl-1,2 dimyristoylglycerol ⇌ 24 CMP + 24 H+ + Myristoyllipoteichoic acid (n=24), linked, unsubstituted  (cytosol)
   Genes: HMPREF0367_RS04600 or HMPREF0367_RS04605
   MetaNetX MNXR28747

37. myristoyl-lipoteichoic acid synthesis (n=24), linked, N-acetylglucosamine substituted, EC 2.7.8.-
   Myristoyllipoteichoic acid (n=24), linked, unsubstituted + 24 UDP-N-acetyl-alpha-D-glucosamine(2-) ⇌ 24 H+ + Myristoyllipoteichoic acid (n=24), linked, N-acetyl-D-glucosamine + 24 UDP  (cytosol)
   Genes: HMPREF0367_RS07405
   MetaNetX MNXR67455

38. palmitoyl-lipoteichoic acid synthesis (n=24), linked, unsubstituted, EC 2.7.8.12
   24 CDPglycerol + Diglucosyl-1,2 dipalmitoylglycerol ⇌ 24 CMP + 24 H+ + Palmitoyllipoteichoic acid (n=24), linked, unsubstituted  (cytosol)
   Genes: HMPREF0367_RS04600 or HMPREF0367_RS04605
   MetaNetX MNXR28746

39. palmitoyl-lipoteichoic acid synthesis (n=24), linked, N-acetylglucosamine substituted, EC 2.7.8.-
   Palmitoyllipoteichoic acid (n=24), linked, unsubstituted + 24 UDP-N-acetyl-alpha-D-glucosamine(2-) ⇌ 24 H+ + Palmitoyllipoteichoic acid (n=24), linked, N-acetyl-D-glucosamine + 24 UDP  (cytosol)
   Genes: HMPREF0367_RS07405
   MetaNetX MNXR67454

40. anteisopentadecanoyl-lipoteichoic acid synthesis (n=24), linked, unsubstituted, EC 2.7.8.12
   24 CDPglycerol + Diglucosyl-1,2 dianteisopentadecanoylglycerol ⇌ Anteisopentadecanoyllipoteichoic acid (n=24), linked, unsubstituted + 24 CMP + 24 H+  (cytosol)
   Genes: HMPREF0367_RS04600 or HMPREF0367_RS04605
   MetaNetX MNXR28753

41. anteisopentadecanoyl-lipoteichoic acid synthesis (n=24), linked, N-acetylglucosamine substituted, EC 2.7.8.-
   Anteisopentadecanoyllipoteichoic acid (n=24), linked, unsubstituted + 24 UDP-N-acetyl-alpha-D-glucosamine(2-) ⇌ Anteisopentadecanoyllipoteichoic acid (n=24), linked, N-acetyl-D-glucosamine + 24 H+ + 24 UDP  (cytosol)
   Genes: HMPREF0367_RS07405
   MetaNetX MNXR67461

42. anteisoheptadecanoyl-lipoteichoic acid synthesis (n=24), linked, unsubstituted, EC 2.7.8.12
   24 CDPglycerol + Diglucosyl-1,2 dianteisoheptadecanoylglycerol ⇌ Anteisoheptadecanoyllipoteichoic acid (n=24), linked, unsubstituted + 24 CMP + 24 H+  (cytosol)
   Genes: HMPREF0367_RS04605 or HMPREF0367_RS04600
   MetaNetX MNXR28750

43. isotetradecanoyl-lipoteichoic acid synthesis (n=24), linked, unsubstituted, EC 2.7.8.12
   24 CDPglycerol + Diglucosyl-1,2 diisotetradecanoylglycerol ⇌ 24 CMP + 24 H+ + Isotetradecanoyllipoteichoic acid (n=24), linked, unsubstituted  (cytosol)
   Genes: HMPREF0367_RS04605 or HMPREF0367_RS04600
   MetaNetX MNXR28751

44. isotetradecanoyl-lipoteichoic acid synthesis (n=24), linked, N-acetylglucosamine substituted, EC 2.7.8.-
   Isotetradecanoyllipoteichoic acid (n=24), linked, unsubstituted + 24 UDP-N-acetyl-alpha-D-glucosamine(2-) ⇌ 24 H+ + Isotetradecanoyllipoteichoic acid (n=24), linked, N-acetyl-D-glucosamine + 24 UDP  (cytosol)
   Genes: HMPREF0367_RS07405
   MetaNetX MNXR67459

45. isopentadecanoyl-lipoteichoic acid synthesis (n=24), linked, unsubstituted, EC 2.7.8.12
   24 CDPglycerol + Diglucosyl-1,2 diisopentadecanoylglycerol ⇌ 24 CMP + 24 H+ + Isopentadecanoyllipoteichoic acid (n=24), linked, unsubstituted  (cytosol)
   Genes: HMPREF0367_RS04605 or HMPREF0367_RS04600
   MetaNetX MNXR28752

46. isopentadecanoyl-lipoteichoic acid synthesis (n=24), linked, N-acetylglucosamine substituted, EC 2.7.8.-
   Isopentadecanoyllipoteichoic acid (n=24), linked, unsubstituted + 24 UDP-N-acetyl-alpha-D-glucosamine(2-) ⇌ 24 H+ + Isopentadecanoyllipoteichoic acid (n=24), linked, N-acetyl-D-glucosamine + 24 UDP  (cytosol)
   Genes: HMPREF0367_RS07405
   MetaNetX MNXR67460

47. isohexadecanoyl-lipoteichoic acid synthesis (n=24), linked, unsubstituted, EC 2.7.8.12
   24 CDPglycerol + Diglucosyl-1,2 diisohexadecanoylglycerol ⇌ 24 CMP + 24 H+ + Isohexadecanoyllipoteichoic acid (n=24), linked, unsubstituted  (cytosol)
   Genes: HMPREF0367_RS04600 or HMPREF0367_RS04605
   MetaNetX MNXR28754

48. isohexadecanoyl-lipoteichoic acid synthesis (n=24), linked, N-acetylglucosamine substituted, EC 2.7.8.-
   Isohexadecanoyllipoteichoic acid (n=24), linked, unsubstituted + 24 UDP-N-acetyl-alpha-D-glucosamine(2-) ⇌ 24 H+ + Isohexadecanoyllipoteichoic acid (n=24), linked, N-acetyl-D-glucosamine + 24 UDP  (cytosol)
   Genes: HMPREF0367_RS07405
   MetaNetX MNXR67462

49. isoheptadecanoyl-lipoteichoic acid synthesis (n=24), linked, unsubstituted, EC 2.7.8.12
   24 CDPglycerol + Diglucosyl-1,2 diisoheptadecanoylglycerol ⇌ 24 CMP + 24 H+ + Isoheptadecanoyllipoteichoic acid (n=24), linked, unsubstituted  (cytosol)
   Genes: HMPREF0367_RS04600 or HMPREF0367_RS04605
   MetaNetX MNXR28749

50. UDP-N-acetylmuramoyl-L-alanyl-D-glutamyl-L-lysine:alanyl-D-alanine
   D-Alanyl-D-alanine + ATP + UDP-N-acetylmuramoyl-L-alanyl-gamma-D-glutamyl-L-lysine ⇌ ADP + H+ + phosphate + UDP-N-acetylmuramoyl-L-alanyl-gamma-D-glutamyl-L-lysyl-D-alanyl-D-alanine  (cytosol)
   Genes: HMPREF0367_RS05140

51. UDP-N-acetylenolpyruvoylglucosamine reductase, EC 1.1.1.158
   H+ + NADPH + UDP-N-acetyl-3-O-(1-carboxyvinyl)-D-glucosamine → NADP+ + UDP-N-acetylmuramate  (cytosol)
   Genes: HMPREF0367_RS07520
   MetaNetX MNXR55988

52. UDP-N-acetylmuramoyl-L-alanine synthetase, EC 6.3.2.8
   L-alanine + ATP + UDP-N-acetylmuramate → ADP + H+ + phosphate + UDP-N-acetylmuramoyl-L-alanine  (cytosol)
   Genes: HMPREF0367_RS03300
   MetaNetX MNXR55986

53. UDP-N-acetylmuramoyl-L-alanyl-D-glutamate synthetase, EC 6.3.2.9
   ATP + D-Glutamate + UDP-N-acetylmuramoyl-L-alanine → ADP + H+ + phosphate + UDP-N-acetylmuramoyl-L-alanyl-D-glutamate  (cytosol)
   Genes: HMPREF0367_RS03025
   MetaNetX MNXR5205

54. UDP-N-acetylmuramoyl-L-alanyl-D-glutamyl-meso-2,6-diaminopimelate synthetase, EC 6.3.2.13
   meso-2,6-Diaminoheptanedioate + ATP + UDP-N-acetylmuramoyl-L-alanyl-D-glutamate → ADP + H+ + phosphate + UDP-N-acetylmuramoyl-L-alanyl-D-gamma-glutamyl-meso-2,6-diaminopimelate  (cytosol)
   MetaNetX MNXR5186

55. UDP-N-acetylmuramoyl-L-alanyl-D-glutamyl-meso-2,6-diaminopimeloyl-D-alanyl-D-alanine synthetase, EC 6.3.2.15
   D-Alanyl-D-alanine + ATP + UDP-N-acetylmuramoyl-L-alanyl-D-gamma-glutamyl-meso-2,6-diaminopimelate → ADP + H+ + phosphate + UDP-N-acetylmuramoyl-L-alanyl-D-glutamyl-meso-2,6-diaminopimeloyl-D-alanyl-D-alanine  (cytosol)
   Genes: HMPREF0367_RS05140
   MetaNetX MNXR5251

56. UDP-N-acetylmuramoyl-L-alanyl-D-gamma-glutamyl-meso-2,6-diaminopimelate-D-alanine L,D-carboxypeptidase
   H2O + UDP-N-acetylmuramoyl-L-alanyl-D-gamma-glutamyl-meso-2,6-diaminopimelate-D-alanine → D-alanine + UDP-N-acetylmuramoyl-L-alanyl-D-gamma-glutamyl-meso-2,6-diaminopimelate  (cytosol)
   Genes: HMPREF0367_RS04665

Genes: HMPREF0367_RS07405, HMPREF0367_RS10140, HMPREF0367_RS00220, HMPREF0367_RS04380, HMPREF0367_RS04590, HMPREF0367_RS04600, HMPREF0367_RS04605, HMPREF0367_RS08720, HMPREF0367_RS08880, HMPREF0367_RS09070, HMPREF0367_RS08920, HMPREF0367_RS10205, HMPREF0367_RS01635, HMPREF0367_RS09955, HMPREF0367_RS03030, HMPREF0367_RS04120, HMPREF0367_RS03505, HMPREF0367_RS10365, HMPREF0367_RS00780, HMPREF0367_RS10340, HMPREF0367_RS02455, HMPREF0367_RS04580, HMPREF0367_RS09545, HMPREF0367_RS04575, HMPREF0367_RS05140, HMPREF0367_RS07525, HMPREF0367_RS03025, HMPREF0367_RS03300, HMPREF0367_RS07520, HMPREF0367_RS03020, HMPREF0367_RS03425, HMPREF0367_RS04665

Subsystem: Cell wall biosynthesis